Organism: Gilliamella apicola wkB1, genome GCF_000599985.1 (Gammaproteobacteria); 1 of 4 orthologous groups of one pathway present.

- TamB, Autotransporter translocation and assembly protein TamB (COG2911): GAPWK_RS05285 (WP_158413577.1, 1217 aa)
Not found in this genome: FhaC (COG2831), Hia (COG5295), EstA (COG5571)

Pathway or system: Type V secretion system.
